Organism: Colocasia esculenta. Proteins placed by automatic annotation (unreviewed entries).

Sub-pathway: (S)-tetrahydrodipicolinate from L-aspartate
Step 1 of 4: homoserine dehydrogenase (EC 1.1.1.3). Genes: Taro_033760 (A0A843VPJ8)
  L-homoserine + NAD(+) = L-aspartate 4-semialdehyde + NADH + H(+) [RHEA:15757]
Step 1 of 4: aspartate kinase (EC 2.7.2.4). Genes: Taro_011804 (A0A843UDT6)
  L-aspartate + ATP = 4-phospho-L-aspartate + ADP [RHEA:23776]
Step 3 of 4: 4-hydroxy-tetrahydrodipicolinate synthase (EC 4.3.3.7). Genes: Taro_009231 (A0A843TZK2), Taro_029899 (A0A843VEZ1)
  L-aspartate 4-semialdehyde + pyruvate = (2S,4S)-4-hydroxy-2,3,4,5-tetrahydrodipicolinate + H2O + H(+) [RHEA:34171]

Sub-pathway: DL-2,6-diaminopimelate from LL-2,6-diaminopimelate
Step 1 of 1: diaminopimelate epimerase (EC 5.1.1.7). Genes: Taro_051273 (A0A843XGG7)
  (2S,6S)-2,6-diaminopimelate = meso-2,6-diaminopimelate [RHEA:15393]

Not placed at a step:
Other members. Genes: Taro_055080 (A0A843XS99)

Pathway: L-lysine biosynthesis via DAP pathway (amino-acid biosynthesis) in Colocasia esculenta.
